# Oxidative phosphorylation - Paenibacillus terrae
KEGG pathway pta00190
Organism: Paenibacillus terrae (Prokaryotes > Bacteria > Bacilli > Paenibacillus)
The steps and any description are KEGG's general ones. This genome's genes are matched to them by orthology.
Class: Metabolism > Energy metabolism

## Reactions
* Succinate + Quinone => Fumarate + Hydroquinone. Quinone + Succinate <=> Hydroquinone + Fumarate (R02164, EC 1.3.5.1). Catalysed by succinate dehydrogenase flavoprotein subunit: sdhA (HPL003_01280); succinate dehydrogenase iron-sulfur subunit: sdhB (HPL003_01275); succinate dehydrogenase cytochrome b subunit: HPL003_01285.

## Other genes on the map
* HPL003_05815: aminotransferase, class iv yjld [K03885; EC 1.6.5.9]
* HPL003_01360: NADH dehydrogenase-like protein yjlD [K03885; EC 1.6.5.9]
* HPL003_01480: NADH dehydrogenase, FAD-containing subunit [K03885; EC 1.6.5.9]
* HPL003_01585: protoheme IX farnesyltransferase [K02257; EC 2.5.1.141]
* HPL003_02925: Heme/copper-type cytochrome/quinol oxidase, subunit 4 [K02300]
* HPL003_01525: cytochrome oxidase assembly protein [K02259; EC 1.17.99.9]
* HPL003_02935: quinol oxidase polypeptide I (quinol oxidase aa3-600, subunit qoxB) [K02827; EC 7.1.1.5]
* HPL003_02930: quinol oxidase polypeptide III (quinol oxidase aa3-600, subunit qoxC) [K02299]
* HPL003_02940: Ubiquinol oxidase polypeptide II precursor (cytochrome o subunit 2) [K02297; EC 7.1.1.3]
* HPL003_03030: cytochrome d ubiquinol oxidase subunit I [K00425; EC 7.1.1.7]
* HPL003_02255: cytochrome bd ubiquinol oxidase subunit I [K00425; EC 7.1.1.7]
* HPL003_02795: cytochrome bd-type quinol oxidase, subunit 1 [K00425; EC 7.1.1.7]
* HPL003_03025: cytochrome d ubiquinol oxidase subunit II [K00426; EC 7.1.1.7]
* HPL003_02790: cytochrome d ubiquinol oxidase subunit II [K00426; EC 7.1.1.7]
* HPL003_04765: ATP synthase subunit alpha [K02111; EC 7.1.2.2, 7.2.2.1]
* HPL003_04750: ATP synthase subunit beta [K02112; EC 7.1.2.2, 7.2.2.1]
* HPL003_04755: F0F1 ATP synthase subunit gamma [K02115]
* HPL003_04770: ATP synthase subunit delta [K02113]
* atpC (HPL003_04745): F0F1 ATP synthase subunit epsilon [K02114]
* HPL003_04785: ATP synthase subunit A [K02108]
* HPL003_04775: ATP synthase subunit b [K02109]
* HPL003_04780: F0F1 ATP synthase subunit C [K02110]
* HPL003_09350: inorganic pyrophosphatase, manganese-dependent [K15986; EC 3.6.1.1]
* HPL003_08235: Pyrophosphatase ppaX [K06019; EC 3.6.1.1]
* HPL003_01385: polyphosphate kinase (polyphosphoric acid kinase) [K00937; EC 2.7.4.1]
* HPL003_22760: polyphosphate kinase (polyphosphoric acid kinase) [K00937; EC 2.7.4.1]

## Modules complete in this genome
* F-type ATPase, prokaryotes and chloroplasts (M00157)
